A KEGG organism pathway
Organism: Sander lucioperca (pikeperch) (Eukaryotes > Animals > Fishes > other Teleostei)
The steps and any description are KEGG's general ones. This genome's genes are matched to them by orthology.

## Reaction sequence 1
1. L-Tryptophan => L-Formylkynurenine. L-Tryptophan + Oxygen <=> L-Formylkynurenine (R00678, EC 1.13.11.11, 1.13.11.52). Catalysed by tryptophan 2,3-dioxygenase: 116052894, 116052895; indoleamine 2,3-dioxygenase: ido1 (116053927), 116055474.
2. L-Formylkynurenine => L-Kynurenine. L-Formylkynurenine + H2O <=> Formate + L-Kynurenine (R01959, EC 3.5.1.9). Catalysed by arylformamidase: afmid (116042602).
3. L-Kynurenine => 3-Hydroxy-L-kynurenine. L-Kynurenine + Oxygen + NADPH + H+ <=> 3-Hydroxy-L-kynurenine + NADP+ + H2O (R01960, EC 1.14.13.9). Catalysed by kynurenine 3-monooxygenase: 116047863.
4. 3-Hydroxy-L-kynurenine => 3-Hydroxyanthranilate. 3-Hydroxy-L-kynurenine + H2O <=> 3-Hydroxyanthranilate + L-Alanine (R02668, EC 3.7.1.3). Catalysed by kynureninase: kynu (116048621).
5. 3-Hydroxyanthranilate => 2-Amino-3-carboxymuconate semialdehyde. 3-Hydroxyanthranilate + Oxygen <=> 2-Amino-3-carboxymuconate semialdehyde (R02665, EC 1.13.11.6). Catalysed by 3-hydroxyanthranilate 3,4-dioxygenase: haao (116039367).
6. 2-Amino-3-carboxymuconate semialdehyde => 2-Aminomuconate semialdehyde. 2-Amino-3-carboxymuconate semialdehyde <=> 2-Aminomuconate semialdehyde + CO2 (R04323, EC 4.1.1.45). Catalysed by aminocarboxymuconate-semialdehyde decarboxylase: acmsd (116044560).
7. 2-Aminomuconate semialdehyde => 2-Aminomuconate. 2-Aminomuconate semialdehyde + NAD+ + H2O <=> 2-Aminomuconate + H+ + NADH (R03889, EC 1.2.1.32). Catalysed by aminomuconate-semialdehyde dehydrogenase: aldh8a1 (116066304).

## Reaction sequence 2
1. L-Tryptophan => 5-Hydroxy-L-tryptophan. Tetrahydrobiopterin + L-Tryptophan + Oxygen <=> 5-Hydroxy-L-tryptophan + Dihydrobiopterin + H2O (R01814, EC 1.14.16.4). Catalysed by tryptophan 5-monooxygenase: tph1a (116038510), tph2 (116061876), 116067391.
2. 5-Hydroxy-L-tryptophan => Serotonin. 5-Hydroxy-L-tryptophan <=> Serotonin + CO2 (R02701, EC 4.1.1.28). Catalysed by aromatic-L-amino-acid/L-tryptophan decarboxylase: ddc (116035306), 116055886.
3. Serotonin => N-Acetylserotonin. Acetyl-CoA + Serotonin <=> CoA + N-Acetylserotonin (R02911, EC 2.3.1.87). Catalysed by arylalkylamine N-acetyltransferase: aanat1 (116042642), aanat2 (116059525), 116065468.
4. N-Acetylserotonin => Melatonin. S-Adenosyl-L-methionine + N-Acetylserotonin <=> S-Adenosyl-L-homocysteine + Melatonin (R03130, EC 2.1.1.4). Catalysed by acetylserotonin O-methyltransferase: asmt2 (116036795), asmt (116037745).

## Further reactions
  L-Tryptophan => Tryptamine. L-Tryptophan <=> Tryptamine + CO2 (R00685, EC 4.1.1.105, 4.1.1.28). Catalysed by aromatic-L-amino-acid/L-tryptophan decarboxylase: ddc, 116055886.
  3-Hydroxyanthranilate => Cinnavalininate. 2 3-Hydroxyanthranilate + 4 Oxygen <=> Cinnavalininate + 2 Superoxide + 2 Hydrogen peroxide + 2 H+ (R02670, EC 1.11.1.6). Catalysed by catalase: cat (116062156).
  Indole-3-acetaldehyde => Indole-3-acetate. Indole-3-acetaldehyde + NAD+ + H2O <=> Indole-3-acetate + NADH + H+ (R02678, EC 1.2.1.3). Catalysed by aldehyde dehydrogenase (NAD+): aldh3a2b (116037051), 116040311, 116040325, aldh16a1 (116063902), 116066639; aldehyde dehydrogenase family 9 member A1: 116039685, aldh9a1b (116045793); aldehyde dehydrogenase family 7 member A1: aldh7a1 (116055256).
  L-Tryptophan => Indolepyruvate. L-Tryptophan + H2O + Oxygen <=> Indolepyruvate + Ammonia + Hydrogen peroxide (R00677, EC 1.4.3.2). Catalysed by L-amino-acid oxidase: il4i1 (116038885), 116052105, 116052106, 116052108, 116052109, 116052146.
  L-Formylkynurenine => Formylanthranilate. L-Formylkynurenine + H2O <=> Formylanthranilate + L-Alanine (R03936, EC 3.7.1.3). Catalysed by kynureninase: kynu.
  Formylanthranilate => Anthranilate. Formylanthranilate + H2O <=> Formate + Anthranilate (R00988, EC 3.5.1.9). Catalysed by arylformamidase: afmid.
  L-Kynurenine => Anthranilate. L-Kynurenine + H2O <=> Anthranilate + L-Alanine (R00987, EC 3.7.1.3). Catalysed by kynureninase: kynu.
  L-Kynurenine => 4-(2-Aminophenyl)-2,4-dioxobutanoate. L-Kynurenine + 2-Oxoglutarate <=> 4-(2-Aminophenyl)-2,4-dioxobutanoate + L-Glutamate (R01956, EC 2.6.1.7). Catalysed by kynurenine---oxoglutarate transaminase / cysteine-S-conjugate beta-lyase / glutamine---phenylpyruvate transaminase: kyat1 (116062917), 116063354; kynurenine/2-aminoadipate aminotransferase: aadat (116053376).
  3-Hydroxy-L-kynurenine => 4-(2-Amino-3-hydroxyphenyl)-2,4-dioxobutanoate. 3-Hydroxy-L-kynurenine + 2-Oxoglutarate <=> 4-(2-Amino-3-hydroxyphenyl)-2,4-dioxobutanoate + L-Glutamate (R04171, EC 2.6.1.7). Catalysed by kynurenine---oxoglutarate transaminase / cysteine-S-conjugate beta-lyase / glutamine---phenylpyruvate transaminase: kyat1, 116063354; kynurenine/2-aminoadipate aminotransferase: aadat.
  3-Hydroxykynurenamine => 4,8-Dihydroxyquinoline. 3-Hydroxykynurenamine + Oxygen <=> 4,8-Dihydroxyquinoline + Ammonia + Hydrogen peroxide (R04907, EC 1.4.3.4). Catalysed by monoamine oxidase: si:ch211-127i16.2 (116034803), maoa (116050658).
  2-Oxoadipate => Glutaryl-CoA. 2-Oxoadipate + CoA + NAD+ <=> Glutaryl-CoA + CO2 + NADH + H+ (R01933, EC 1.2.1.-). Catalysed by dihydrolipoyl dehydrogenase: dldh (116036328); 2-oxoglutarate dehydrogenase E2 component (dihydrolipoamide succinyltransferase): dlst (116035574), 116066177; 2-oxoadipate dehydrogenase E1 component: dhtkd1 (116038313).
  Glutaryl-CoA => Crotonoyl-CoA. Glutaryl-CoA + Electron-transferring flavoprotein <=> Crotonoyl-CoA + Reduced electron-transferring flavoprotein + CO2 (R02488, EC 1.3.8.6). Catalysed by glutaryl-CoA dehydrogenase: 116039556, 116046743.
  Crotonoyl-CoA => (S)-3-Hydroxybutanoyl-CoA. (S)-3-Hydroxybutanoyl-CoA <=> Crotonoyl-CoA + H2O (R03026, EC 4.2.1.17). Catalysed by enoyl-CoA hydratase: echs1 (116053211); enoyl-CoA hydratase / 3-hydroxyacyl-CoA dehydrogenase / 3,2-trans-enoyl-CoA isomerase: ehhadh (116049496); enoyl-CoA hydratase / long-chain 3-hydroxyacyl-CoA dehydrogenase: hadhab (116057562), hadhaa (116066337).
  (S)-3-Hydroxybutanoyl-CoA => Acetoacetyl-CoA. (S)-3-Hydroxybutanoyl-CoA + NAD+ <=> Acetoacetyl-CoA + NADH + H+ (R01975, EC 1.1.1.35). Catalysed by 3-hydroxyacyl-CoA dehydrogenase: hadh (116034314); enoyl-CoA hydratase / 3-hydroxyacyl-CoA dehydrogenase / 3,2-trans-enoyl-CoA isomerase: ehhadh.
  Acetoacetyl-CoA => Acetyl-CoA. 2 Acetyl-CoA <=> CoA + Acetoacetyl-CoA (R00238, EC 2.3.1.9). Catalysed by acetyl-CoA C-acetyltransferase: acat1 (116058174), acat2 (116066102).
  5-Hydroxy-L-tryptophan => 5-Hydroxy-N-formylkynurenine. 5-Hydroxy-L-tryptophan + Oxygen <=> 5-Hydroxy-N-formylkynurenine (R02702, EC 1.13.11.52). Catalysed by indoleamine 2,3-dioxygenase: ido1, 116055474.
  5-Hydroxy-N-formylkynurenine => 5-Hydroxykynurenine. 5-Hydroxy-N-formylkynurenine + H2O <=> 5-Hydroxykynurenine + Formate (R04911, EC 3.5.1.9). Catalysed by arylformamidase: afmid.
  5-Hydroxykynurenine => 5-Hydroxykynurenamine. 5-Hydroxykynurenamine + CO2 <=> 5-Hydroxykynurenine (R04909, EC 4.1.1.28). Catalysed by aromatic-L-amino-acid/L-tryptophan decarboxylase: ddc, 116055886.
  5-Hydroxykynurenamine => 4,6-Dihydroxyquinoline. 5-Hydroxykynurenamine + H2O + Oxygen <=> 4,6-Dihydroxyquinoline + Ammonia + Hydrogen peroxide + H2O (R04908, EC 1.4.3.4). Catalysed by monoamine oxidase: si:ch211-127i16.2, maoa.
  Serotonin => 5-Hydroxyindoleacetaldehyde. Serotonin + H2O + Oxygen <=> 5-Hydroxyindoleacetaldehyde + Ammonia + Hydrogen peroxide (R02908, EC 1.4.3.4). Catalysed by monoamine oxidase: si:ch211-127i16.2, maoa.
  5-Hydroxyindoleacetaldehyde => 5-Hydroxyindoleacetate. 5-Hydroxyindoleacetaldehyde + NAD+ + H2O <=> 5-Hydroxyindoleacetate + H+ + NADH (R04903, EC 1.2.1.3). Catalysed by aldehyde dehydrogenase (NAD+): aldh3a2b, 116040311, 116040325, aldh16a1, 116066639; aldehyde dehydrogenase family 9 member A1: 116039685, aldh9a1b; aldehyde dehydrogenase family 7 member A1: aldh7a1.
  5-Hydroxyindoleacetate => 5-Methoxyindoleacetate. S-Adenosyl-L-methionine + 5-Hydroxyindoleacetate <=> S-Adenosyl-L-homocysteine + 5-Methoxyindoleacetate (R04905, EC 2.1.1.4). Catalysed by acetylserotonin O-methyltransferase: asmt2, asmt.
  5-Hydroxyindoleacetaldehyde => 5-Hydroxyindoleacetate. 5-Hydroxyindoleacetaldehyde + Oxygen + H2O <=> 5-Hydroxyindoleacetate + Hydrogen peroxide (R04904, EC 1.2.3.1). Catalysed by aldehyde oxidase: aox6 (116048613).
  Serotonin => Formyl-5-hydroxykynurenamine. Serotonin + Oxygen <=> Formyl-5-hydroxykynurenamine (R02909, EC 1.13.11.52). Catalysed by indoleamine 2,3-dioxygenase: ido1, 116055474.
  Melatonin => Formyl-N-acetyl-5-methoxykynurenamine. Melatonin + Oxygen <=> Formyl-N-acetyl-5-methoxykynurenamine (R03628, EC 1.13.11.52). Catalysed by indoleamine 2,3-dioxygenase: ido1, 116055474.
  Melatonin => 6-Hydroxymelatonin. Melatonin + [Reduced NADPH---hemoprotein reductase] + Oxygen <=> 6-Hydroxymelatonin + [Oxidized NADPH---hemoprotein reductase] + H2O (R03629, EC 1.14.14.1). Catalysed by cytochrome P450 family 1 subfamily B1: cyp1b1 (116047866).
  Tryptamine => Indole-3-acetaldehyde. Tryptamine + H2O + Oxygen <=> Indole-3-acetaldehyde + Ammonia + Hydrogen peroxide (R02173, EC 1.4.3.22, 1.4.3.4). Catalysed by monoamine oxidase: si:ch211-127i16.2, maoa; diamine oxidase: aoc1 (116048943).

## Compounds on the reference map, across all species
Acetyl-CoA; L-Tryptophan; Anthranilate; 2-Oxoadipate; L-Kynurenine; Indolepyruvate; Acetoacetyl-CoA; Tryptamine; Indole; Glutaryl-CoA; 3-Hydroxyanthranilate; Indole-3-acetaldehyde; 5-Hydroxy-L-tryptophan; Serotonin; Crotonoyl-CoA; Indole-3-acetate; Indole-3-ethanol; N-Acetylserotonin; 7,8-Dihydroxykynurenate; (S)-3-Hydroxybutanoyl-CoA; 7,8-Dihydro-7,8-dihydroxykynurenate; 4-(2-Aminophenyl)-2,4-dioxobutanoate; Melatonin; 4-Hydroxy-2-quinolinecarboxylic acid; 2-Aminophenol; 2-Aminophenoxazin-3-one; N-Acetylisatin; 2-Aminomuconate; N-Acetylindoxyl; Xanthurenic acid; (Indol-3-yl)acetamide; L-Formylkynurenine; 2,3-Dihydroxyindole; Indole-3-acetaldehyde oxime; 3-Indoleacetonitrile; 3-Hydroxy-L-kynurenine; (Indol-3-yl)glycolaldehyde; gamma-Oxalocrotonate; 2-Formylaminobenzaldehyde; Quinolinate; 2-Aminomuconate semialdehyde; 2-Amino-3-carboxymuconate semialdehyde; 5-Hydroxyindoleacetaldehyde; 5-Hydroxyindoleacetate; 3-Hydroxykynurenamine; 4,8-Dihydroxyquinoline; 5-Hydroxykynurenamine; 4,6-Dihydroxyquinoline; Cinnavalininate; 5-(3'-Carboxy-3'-oxopropenyl)-4,6-dihydroxypicolinate; Formyl-N-acetyl-5-methoxykynurenamine; 6-Hydroxymelatonin; 3-Methylindolepyruvate; 4-(2-Amino-3-hydroxyphenyl)-2,4-dioxobutanoate; 5-Hydroxyindolepyruvate; Formyl-5-hydroxykynurenamine; 5-Hydroxy-N-formylkynurenine; 5-Hydroxykynurenine; 4-(2-Amino-5-hydroxyphenyl)-2,4-dioxobutanoate; Formylanthranilate; 5-(2'-Formylethyl)-4,6-dihydroxypicolinate; 5-(2'-Carboxyethyl)-4,6-dihydroxypicolinate; 5-(3'-Carboxy-3'-oxopropyl)-4,6-dihydroxypicolinate; Indoxyl; 5-Methoxytryptamine; 5-Methoxyindoleacetate; 6-Hydroxykynurenate; 8-Methoxykynurenate; 3-Methoxyanthranilate; 5-Hydroxyindoleacetylglycine; 3-Methyldioxyindole; 2-Formaminobenzoylacetate; Glucobrassicin; N-Methylserotonin; N-Methyltryptamine; Skatole; Picolinic acid; Indolylmethylthiohydroximate; Indolylmethyl-desulfoglucosinolate; S-(Indolylmethylthiohydroximoyl)-L-cysteine; N-Hydroxyl-tryptamine; (R)-(Indol-3-yl)lactate; 2-Oxoindole-3-acetate; Didemethylasterriquinone D

This pathway is Tryptophan metabolism - Sander lucioperca (pikeperch).
KEGG pathway sluc00380
Class: Metabolism > Amino acid metabolism

## Modules complete in this genome
  Melatonin biosynthesis, animals, tryptophan => serotonin => melatonin (M00037)
  Tryptophan metabolism, tryptophan => kynurenine => 2-aminomuconate (M00038)
  NAD biosynthesis, tryptophan => quinolinate => NAD (M00912)

## Related pathways
  Glycolysis / Gluconeogenesis; Phenylalanine, tyrosine and tryptophan biosynthesis; Nicotinate and nicotinamide metabolism
